Pathway: Polyketide sugar unit biosynthesis - Pantoea sp. At-9b
KEGG pathway pao00523
Organism: Pantoea sp. At-9b (Prokaryotes > Bacteria > Enterobacteria > Pantoea)
The steps and any description are KEGG's general ones. This genome's genes are matched to them by orthology.
Class: Metabolism > Metabolism of terpenoids and polyketides

## dTDP-L-Rha biosynthesis, Glc-1P => dTDP-L-Rha (module M00793, complete in this genome)
1. D-Glucose 1-phosphate => dTDP-glucose. dTTP + D-Glucose 1-phosphate <=> Diphosphate + dTDP-glucose (R02328, EC 2.7.7.24). Catalysed by glucose-1-phosphate thymidylyltransferase: Pat9b_2581.
2. dTDP-glucose => dTDP-4-oxo-6-deoxy-D-glucose. dTDP-glucose <=> dTDP-4-oxo-6-deoxy-D-glucose + H2O (R06513, EC 4.2.1.46). Catalysed by dTDP-glucose 4,6-dehydratase: Pat9b_2583.
3. dTDP-4-oxo-6-deoxy-D-glucose <=> dTDP-4-dehydro-beta-L-rhamnose (R06514, EC 5.1.3.13). Catalysed by dTDP-4-dehydrorhamnose 3,5-epimerase: Pat9b_2580.
4. dTDP-4-dehydro-beta-L-rhamnose => dTDP-L-rhamnose. dTDP-L-rhamnose + NADP+ <=> dTDP-4-dehydro-beta-L-rhamnose + NADPH + H+ (R02777, EC 1.1.1.133). Catalysed by dTDP-4-dehydrorhamnose reductase: Pat9b_2582.

## Modules complete in this genome
  dTDP-L-Rha biosynthesis, Glc-1P => dTDP-L-Rha (M00793)
